AGORA2 Enorma massiliensis ERR1022365, a genome-scale metabolic model of Enorma massiliensis ERR1022365: subsystems with one or two reactions

Aminobenzoate degradation
1. 4-Nitrophenyl phosphate phosphohydrolase, EC 3.1.3.1, 3.1.3.2, 3.1.3.41
   4-nitrophenyl phosphate(2-) + H2O → H+ + phosphate + 4-Hydroxynitrobenzene, p-Nitrophenol  (cytosol)
   Genes: ERR1022365.contigs.RAST.CDS.391

Pentose and glucuronate interconversions
1. L-arabinitol:NADP oxidoreductase, EC 1.1.1.21
   L-arabinitol + NADP+ ⇌ L-arabinose + H+ + NADPH  (cytosol)
   Genes: ERR1022365.contigs.RAST.CDS.502

Glutathione metabolism
1. Alanyl Aminopeptidase (Cys-Gly), EC 3.4.11.1, 3.4.11.2, 3.4.11.23, 3.4.13.-, 3.4.13.18
   L-cysteinylglycine + H2O → L-cysteine + Glycine  (cytosol)
   Genes: ERR1022365.contigs.RAST.CDS.657 or (ERR1022365.contigs.RAST.CDS.1566 or ERR1022365.contigs.RAST.CDS.2028) or ERR1022365.contigs.RAST.CDS.822
2. Gamma-glutamyltransferase, EC 2.3.2.2
   L-cysteinylglycine + L-glutamate → Reduced glutathione + H2O  (cytosol)

Biotin metabolism
1. biotin-carboxyl-carrier-protein:carbon-dioxide ligase (ADP-forming)
   Holocarboxylase (biotin covalent bound to Lys residue of apoC) + ATP + Bicarbonate → ADP + Carboxybiotin-carboxyl-carrier protein + H+ + phosphate  (cytosol)
   Genes: unknown gene and ERR1022365.contigs.RAST.CDS.170 and ERR1022365.contigs.RAST.CDS.168 and unknown gene

Benzoate degradation
1. 4-carboxymuconolactone decarboxylase, EC 4.1.1.44
   2-Carboxy-2,5-dihydro-5-oxofuran-2-acetate + H+ → 5-Oxo-4,5-dihydrofuran-2-acetate + CO2  (cytosol)
   Genes: ERR1022365.contigs.RAST.CDS.1386 or ERR1022365.contigs.RAST.CDS.1385

Others
1. NG,NG-Dimethyl-L-arginine dimethylamidohydrolase, EC 3.5.3.18
   NG,NG-Dimethyl-L-arginine + H2O ⇌ L-citrulline + Dimethylamine  (cytosol)
   Genes: ERR1022365.contigs.RAST.CDS.985

Nucleotide sugar metabolism
1. Glucose-1-Phosphate Thymidylyltransferase, EC 2.7.7.24
   dTTP + D-Glucose 1-phosphate + H+ → dTDP-glucose(2-) + Diphosphate  (cytosol)
   Genes: ERR1022365.contigs.RAST.CDS.437
2. DTDPglucose 4, 6-Dehydratase, EC 4.2.1.46
   dTDP-glucose(2-) → dTDP-4-dehydro-6-deoxy-alpha-D-glucose(2-) + H2O  (cytosol)
   Genes: ERR1022365.contigs.RAST.CDS.440 or ERR1022365.contigs.RAST.CDS.105 or ERR1022365.contigs.RAST.CDS.745

Lipopolysaccharide biosynthesis
1. Glucosyltransferase IV, reversible, EC 2.4.1.-
   phosphate + Sucrose ⇌ D-Fructose + D-Glucose 1-phosphate  (cytosol)
   Genes: ERR1022365.contigs.RAST.CDS.686
2. dTDP-4-dehydrorhamnose reductase, reversible, EC 1.1.1.133
   dTDP-4-dehydro-6-deoxy-L-mannose(2-) + H+ + NADPH ⇌ dTDP-L-rhamnose + NADP+  (cytosol)
   Genes: ERR1022365.contigs.RAST.CDS.744 or ERR1022365.contigs.RAST.CDS.238

tRNA Charging
1. Glutamyl-tRNA synthetase, EC 6.1.1.17
   ATP + L-glutamate + tRNA (Glu) → AMP + L-Glutamyl-tRNA(Glu) + Diphosphate  (cytosol)
   Genes: ERR1022365.contigs.RAST.CDS.901

Tetrahydrobiopterin metabolism
1. GTP Cyclohydrolase I, EC 3.5.4.16
   GTP + H2O → 7,8-dihydroneopterin 3-triphosphate(4-) + Formate + H+  (cytosol)
   Genes: ERR1022365.contigs.RAST.CDS.1853

Squalene and cholesterol synthesis
1. Isopentenyl-Diphosphate D-Isomerase, EC 5.3.3.2
   Isopentenyl diphosphate ⇌ Dimethylallyl diphosphate  (cytosol)
   Genes: ERR1022365.contigs.RAST.CDS.1292

Glyoxylate and dicarboxylate metabolism
1. lacaldehyde reductase (S-propane-1,2-diol forming), EC 1.1.1.77
   H+ + (S)-lactaldehyde + NADH ⇌ (S)-propane-1,2-diol + NAD+  (cytosol)
   Genes: ERR1022365.contigs.RAST.CDS.700
2. Phosphoglycolate Phosphatase, EC 3.1.3.18
   2-phosphonatoglycolate(3-) + H2O → glycolate + phosphate  (cytosol)
   Genes: ERR1022365.contigs.RAST.CDS.385 or ERR1022365.contigs.RAST.CDS.1625

Unassigned
1. Oxaloacetate Decarboxylase, EC 1.1.1.38, 1.1.1.40, 4.1.1.-, 4.1.1.3
   H+ + Oxaloacetate → CO2 + Pyruvate  (cytosol)
   Genes: ERR1022365.contigs.RAST.CDS.1820 or ERR1022365.contigs.RAST.CDS.1817 or ERR1022365.contigs.RAST.CDS.1818
2. ATP:(R)-Glycerate 3-Phosphotransferase Ec:2.7.1.31
   ATP + D-glycerate → 3-Phospho-D-glycerate + ADP + H+  (cytosol)
   Genes: ERR1022365.contigs.RAST.CDS.1599

Oxidative phosphorylation
1. Inorganic Diphosphatase, EC 3.6.1.1
   H2O + Diphosphate → H+ + 2 phosphate  (cytosol)
   Genes: ERR1022365.contigs.RAST.CDS.1681

ROS detoxification
1. hydrogen peroxide reductase (thioredoxin), EC 1.11.1.7
   Hydrogen peroxide + Reduced thioredoxin → 2 H2O + Oxidized thioredoxin  (cytosol)
   Genes: ERR1022365.contigs.RAST.CDS.1635

Sulfur metabolism
1. Thioredoxin reductase (EC 1.8.1.9)
   H+ + NADPH + Oxidized thioredoxin ⇌ NADP+ + Reduced thioredoxin  (cytosol)
   Genes: ERR1022365.contigs.RAST.CDS.1937